One subsystem of AGORA2 Corynebacterium ammoniagenes DSM 20306, a genome-scale metabolic model of Corynebacterium ammoniagenes DSM 20306, version 2.01: 19 reactions and 20 genes.

1. 3-hydroxycinnamate hydroxylase, EC 1.14.13.-
   3-hydroxycinnamic acid + H+ + NADH + O2 => 2,3-dihydroxicinnamic acid + H2O + NAD+  (cytosol)
   Genes: g.2775.peg.667
   MetaNetX MNXR156

2. 2,3-dihydroxycinnamate 1,2-dioxygenase, EC 1.13.11.16
   2,3-dihydroxicinnamic acid + O2 => H+ + 2-hydroxy-6-ketononatrienedioate  (cytosol)
   Genes: g.2775.peg.76
   MetaNetX MNXR1547

3. 3-(3-hydroxy-phenyl)propionate hydroxylase, EC 1.14.13.-
   3-(3-hydroxy-phenyl)propionate + H+ + NADH + O2 => 3-(2,3-Dihydroxyphenyl)propanoate + H2O + NAD+  (cytosol)
   Genes: g.2775.peg.667
   MetaNetX MNXR162

4. 2,3-dihydroxypheylpropionate 1,2-dioxygenase, EC 1.13.11.16
   3-(2,3-Dihydroxyphenyl)propanoate + O2 => H+ + 2-Hydroxy-6-oxonona-2,4-diene-1,9-dioate  (cytosol)
   Genes: g.2775.peg.76
   MetaNetX MNXR75896

5. 3-deoxy-D-arabino-heptulosonate 7-phosphate synthetase, EC 4.1.2.15
   D-Erythrose 4-phosphate + H2O + Phosphoenolpyruvate => 2-Dehydro-3-deoxy-D-arabino-heptonate 7-phosphate + phosphate  (cytosol)
   Genes: g.2775.peg.2466 and unknown gene and g.2775.peg.1428
   MetaNetX MNXR1486

6. 3-dehydroquinate synthase, EC 4.2.3.4
   2-Dehydro-3-deoxy-D-arabino-heptonate 7-phosphate => 3-Dehydroquinate + phosphate  (cytosol)
   Genes: g.2775.peg.1707
   MetaNetX MNXR1594

7. 3-dehydroquinate dehydratase, irreversible, EC 4.2.1.10
   3-Dehydroquinate => 3-Dehydroshikimate + H2O  (cytosol)
   Genes: g.2775.peg.1170
   MetaNetX MNXR55233

8. shikimate dehydrogenase, EC 1.1.1.25
   3-Dehydroshikimate + H+ + NADPH <=> NADP+ + Shikimate  (cytosol)
   Genes: g.2775.peg.1148 or g.2775.peg.1460
   MetaNetX MNXR55917

9. shikimate kinase, EC 2.7.1.71
   ATP + Shikimate => ADP + H+ + Shikimate 5-phosphate  (cytosol)
   Genes: 649754.3.312_1.peg
   MetaNetX MNXR4842

10. 3-phosphoshikimate 1-carboxyvinyltransferase, EC 2.5.1.19
   Phosphoenolpyruvate + Shikimate 5-phosphate <=> 5-O-(1-Carboxyvinyl)-3-phosphoshikimate + phosphate  (cytosol)
   Genes: 649754.3.1251_6.peg
   MetaNetX MNXR4464

11. chorismate synthase, EC 4.2.3.5
   5-O-(1-Carboxyvinyl)-3-phosphoshikimate => chorismate + phosphate  (cytosol)
   Genes: 649754.3.311_9.peg
   MetaNetX MNXR1160

12. chorismate mutase, EC 5.4.99.5
   chorismate => Prephenate  (cytosol)
   Genes: 649754.3.754_10.peg
   MetaNetX MNXR1159

13. L-arogenate:2-oxoglutarate aminotransferase, EC 2.6.1.57
   L-Arogenate + Oxaloacetate <=> L-aspartate + Prephenate  (cytosol)
   Genes: 649754.3.1007_17.peg or 649754.3.1478_21.peg or 649754.3.2281_21.peg or 649754.3.83_20.peg
   MetaNetX MNXR8691

14. prephenate dehydratase, EC 4.2.1.51
   H+ + Prephenate => CO2 + H2O + keto-phenylpyruvate  (cytosol)
   Genes: 649754.3.1539_13.peg
   MetaNetX MNXR4404

15. Phenylalanine Transaminase, EC 2.6.1.1, 2.6.1.42, 2.6.1.5, 2.6.1.57, 2.6.1.58, 2.6.1.9
   2-Oxoglutarate + L-phenylalanine <=> L-glutamate + keto-phenylpyruvate  (cytosol)
   Genes: 649754.3.1007_17.peg or 649754.3.1478_21.peg or 649754.3.2281_21.peg or 649754.3.83_20.peg
   Rhea 25155; KEGG R00694; MetaNetX MNXR102631

16. Phenylpyruvate:Oxygen Oxidoreductase (Hydroxylating, Decarboxylating), EC 1.13.11.27
   O2 + keto-phenylpyruvate => 2-Hydroxyphenylacetate + CO2  (cytosol)
   Genes: g.2775.peg.1119 or g.2775.peg.1119
   Rhea 31110; KEGG R01372; MetaNetX MNXR103126

17. 4-hydroxy-2-oxopentanoate aldolase, EC 4.1.3.39
   4-Hydroxy-2-oxopentanoate => Acetaldehyde + Pyruvate  (cytosol)
   Genes: g.2775.peg.197 or g.2775.peg.197
   MetaNetX MNXR2997

18. Melilotate 3-monooxygenase, EC 1.14.13.4
   H+ + Melilotate + NADH + O2 => 3-(2,3-Dihydroxyphenyl)propanoate + H2O + NAD+  (cytosol)
   Genes: g.2775.peg.667
   MetaNetX MNXR7422

19. L-Phenylalanine Carboxy-Lyase, EC 4.1.1.28, 4.1.1.53
   H+ + L-phenylalanine => CO2 + 2-phenylethanamine  (cytosol)
   Genes: g.2775.peg.202
   Rhea 19720; KEGG R00699; MetaNetX MNXR102650

Genes: g.2775.peg.667, 649754.3.754_10.peg, 649754.3.311_9.peg, g.2775.peg.2466, g.2775.peg.1428, g.2775.peg.76, g.2775.peg.1707, g.2775.peg.1170, g.2775.peg.197, 649754.3.1007_17.peg, 649754.3.1478_21.peg, 649754.3.2281_21.peg, 649754.3.83_20.peg, g.2775.peg.202, 649754.3.1539_13.peg, g.2775.peg.1119, 649754.3.1251_6.peg, g.2775.peg.1148, g.2775.peg.1460, 649754.3.312_1.peg

Subsystem: Phenylalanine metabolism